Pathway: alpha-Linolenic acid metabolism - Acinetobacter johnsonii
KEGG pathway ajo00592
Organism: Acinetobacter johnsonii (Prokaryotes > Bacteria > other Gammaproteobacteria > Acinetobacter)
Genes are placed on KEGG's reference pathway by orthology. The organism may not use every step.
Class: Metabolism > Lipid metabolism

## Reactions
* 3-Oxo-OPC8-CoA => OPC6-CoA. OPC6-CoA + Acetyl-CoA <=> CoA + 3-Oxo-OPC8-CoA (R07891, EC 2.3.1.16). Catalysed by acetyl-CoA acyltransferase: fadA (RZ95_15455).
* 3-Oxo-OPC6-CoA => OPC4-CoA. OPC4-CoA + Acetyl-CoA <=> CoA + 3-Oxo-OPC6-CoA (R07895, EC 2.3.1.16). Catalysed by acetyl-CoA acyltransferase: fadA.
* 3-Oxo-OPC4-CoA => (+)-7-Isojasmonic acid CoA. (+)-7-Isojasmonic acid CoA + Acetyl-CoA <=> CoA + 3-Oxo-OPC4-CoA (R07899, EC 2.3.1.16). Catalysed by acetyl-CoA acyltransferase: fadA.
* Phosphatidylcholine => (9Z,12Z,15Z)-Octadecatrienoic acid. Phosphatidylcholine + H2O <=> 1-Acyl-sn-glycero-3-phosphocholine + (9Z,12Z,15Z)-Octadecatrienoic acid (R07859, EC 3.1.1.4). Catalysed by phospholipase A1/A2: RZ95_06860.
* Phosphatidylcholine => (9Z,12Z,15Z)-Octadecatrienoic acid. Phosphatidylcholine + H2O <=> 2-Acyl-sn-glycero-3-phosphocholine + (9Z,12Z,15Z)-Octadecatrienoic acid (R07860, EC 3.1.1.32). Catalysed by phospholipase A1/A2: RZ95_06860.

## Compounds on the reference map, across all species
Phosphatidylcholine; Dimethylallyl diphosphate; (9S,13S,15Z)-12-Oxophyto-10,15-dienoate; (9Z,15Z)-(13S)-12,13-Epoxyoctadeca-9,11,15-trienoic acid; (9S,13S,15Z)-12-Oxo-10,11-dihydrophyto-15-enoate; 13(S)-HPOT; (9Z,12Z,15Z)-Octadecatrienoic acid; Pyrethrin I; Jasmone; (-)-Jasmonic acid; 3-Hexenol; Chrysanthemic acid; Cinerin I; Cinerin II; Pyrethrin II; Methyl jasmonate; Stearidonic acid; Traumatic acid; Traumatin; 3-Hexenal; 12-Oxo-9(Z)-dodecenoic acid; 13(S)-HOT; (+)-7-Isojasmonic acid; (+)-7-Isomethyljasmonate; Etherolenic acid; Colnelenic acid; 9(S)-HPOT; 9-Oxononanoic acid; 3,6-Nonadienal; 9,10-EOT; 10-OPDA; 9(S)-HOT; OPC8-CoA; trans-2-Enoyl-OPC8-CoA; 3-Oxo-OPC8-CoA; OPC6-CoA; trans-2-Enoyl-OPC6-CoA; 3-Oxo-OPC6-CoA; OPC4-CoA; trans-2-Enoyl-OPC4-CoA; 3-Oxo-OPC4-CoA; (+)-7-Isojasmonic acid CoA; 2(R)-HPOT; 2(R)-HOT; Heptadecatrienal; Norlinolenic acid; Volicitin; 17-Hydroxylinolenic acid; Jasmolin I; Jasmolin II; Chrysanthemol; Chrysanthemyl diphosphate; (3Z)-Hex-3-en-1-yl acetate; 9-Hydroxy-12-oxo-10(E),15(Z)-octadecadienoic acid; 9-Hydroxy-12-oxo-15(Z)-octadecenoic acid; iso-12-OPDA; 3,7-Didehydrojasmonate; (Z,S)-Jasmolone; Pyrethrolone; (Z,S)-Cinerolone; Chrysanthemal; Chrysanthemoyl-CoA; 10-Carboxychrysanthemol; 10-Carboxychrysanthemal; 10-Carboxychrysanthemic acid; Pyrethric acid; Pyrethroyl-CoA

## Related pathways
* Terpenoid backbone biosynthesis
